A KEGG organism pathway
Organism: Kitasatospora aureofaciens (Prokaryotes > Bacteria > Actinomycetota > Kitasatospora)
Derived from the reference map by orthology, which does not show that the pathway is active here.

Reactions
  O-1-Alk-1-enyl-2-acyl-sn-glycero-3-phosphoethanolamine => 1-Alkenyl-2-acylglycerol. O-1-Alk-1-enyl-2-acyl-sn-glycero-3-phosphoethanolamine + H2O <=> 1-Alkenyl-2-acylglycerol + Ethanolamine phosphate (R07381, EC 3.1.4.3). Catalysed by phospholipase C: B6264_16340, B6264_22815, B6264_29550, B6264_29215.
  Acylglycerone phosphate => O-Alkylglycerone phosphate. Acylglycerone phosphate + Long-chain alcohol <=> O-Alkylglycerone phosphate + Long-chain acid anion (R04311, EC 2.5.1.26). Catalysed by alkyldihydroxyacetonephosphate synthase: B6264_02395.

This pathway is Ether lipid metabolism - Kitasatospora aureofaciens.
KEGG pathway kau00565
Class: Metabolism > Lipid metabolism
